Organism: Sulfurimonas crateris. Proteins placed by automatic annotation (unreviewed entries).

Member: demethylmenaquinone methyltransferase (EC 2.1.1.163). Genes: ubiE (FCU45_06760, A0A4U2Z6X4)
  a 2-demethylmenaquinol + S-adenosyl-L-methionine = a menaquinol + S-adenosyl-L-homocysteine + H(+) [RHEA:42640]

Pathway: ubiquinone biosynthesis (cofactor biosynthesis) in Sulfurimonas crateris.
